Glyoxylate cycle in Methylobacterium currus

Class: Carbohydrate metabolism. Proteins placed by automatic annotation (unreviewed entries).

Sub-pathway: (S)-malate from isocitrate
Step 2 of 2: malate synthase (EC 2.3.3.9). Genes: glcB (DA075_26600, A0A2R4WR41)
  glyoxylate + acetyl-CoA + H2O = (S)-malate + CoA + H(+) [RHEA:18181]
